One subsystem of EMBL GEMs Rubidibacter lacunae KORDI 51 2, a genome-scale metabolic model of Rubidibacter lacunae KORDI 51 2: 22 reactions and 24 genes.
The model file names no subsystems; reactions are grouped by the subsystem or pathway that their identifiers have in BiGG, VMH, KEGG or MetaCyc, so a group may be only a fragment of its pathway.

reaction | equation | compartment | EC | gene rule | PMID
Adenylosuccinate synthase | L-Aspartate + GTP + IMP => N6-(1,2-Dicarboxyethyl)-AMP + GDP + 2 H+ + Phosphate | cytosol | 6.3.4.4 | WP_022608701.1 | -
Adenylsuccinate lyase | N6-(1,2-Dicarboxyethyl)-AMP <=> AMP + Fumarate | cytosol | 4.3.2.2 | WP_022608267.1 | -
Adenylosuccinate lyase | (S)-2-[5-Amino-1-(5-phospho-D-ribosyl)imidazole-4-carboxamido]succinate <=> 5-Amino-1-(5-Phospho-D-ribosyl)imidazole-4-carboxamide + Fumarate | cytosol | 4.3.2.2 | WP_022608267.1 | -
Phosphoribosylaminoimidazolecarboxamide formyltransferase | 10-Formyltetrahydrofolate + 5-Amino-1-(5-Phospho-D-ribosyl)imidazole-4-carboxamide <=> 5-Formamido-1-(5-phospho-D-ribosyl)imidazole-4-carboxamide + 5,6,7,8-Tetrahydrofolate | cytosol | 2.1.2.3 | WP_022609272.1 | -
IMP cyclohydrolase | H2O + IMP <=> 5-Formamido-1-(5-phospho-D-ribosyl)imidazole-4-carboxamide | cytosol | 3.5.4.10 | WP_022609272.1 | -
Phosphoribosylglycinamide formyltransferase | 10-Formyltetrahydrofolate + N1-(5-Phospho-D-ribosyl)glycinamide <=> N2-Formyl-N1-(5-phospho-D-ribosyl)glycinamide + H+ + 5,6,7,8-Tetrahydrofolate | cytosol | 2.1.2.2 | WP_022607319.1 | -
Phosphoribosylformylglycinamidine synthase | ATP + N2-Formyl-N1-(5-phospho-D-ribosyl)glycinamide + L-Glutamine + H2O => ADP + 2-(Formamido)-N1-(5-phospho-D-ribosyl)acetamidine + L-Glutamate + H+ + Phosphate | cytosol | 6.3.5.3 | WP_022608434.1 or WP_022608734.1 | -
Phosphoribosylaminoimidazole synthase | ATP + 2-(Formamido)-N1-(5-phospho-D-ribosyl)acetamidine => ADP + 5-amino-1-(5-phospho-D-ribosyl)imidazole + 2 H+ + Phosphate | cytosol | 6.3.3.1 | WP_022608597.1 | -
Phosphoribosylaminoimidazole carboxylase | 5-amino-1-(5-phospho-D-ribosyl)imidazole + ATP + Bicarbonate => 5-phosphoribosyl-5-carboxyaminoimidazole + ADP + H+ + Phosphate | cytosol | 6.3.4.18 | WP_022608889.1 | -
Phosphoribosylaminoimidazole carboxylase (mutase rxn) | 5-amino-1-(5-phospho-D-ribosyl)imidazole-4-carboxylate <=> 5-phosphoribosyl-5-carboxyaminoimidazole | cytosol | 5.4.99.18 | WP_022608889.1 | -
Aspartate carbamoyltransferase | L-Aspartate + Carbamoyl phosphate => N-Carbamoyl-L-aspartate + H+ + Phosphate | cytosol | 2.1.3.2 | WP_022607235.1 | -
Dihydroorotase | (S)-Dihydroorotate + H2O <=> N-Carbamoyl-L-aspartate + H+ | cytosol | 3.5.2.3 | WP_022606029.1 or WP_022607809.1 | -
CTP synthase (glutamine) | ATP + L-Glutamine + H2O + UTP => ADP + CTP + L-Glutamate + 2 H+ + Phosphate | cytosol | 6.3.4.2 | WP_022605471.1 | -
Dihydoorotic acid dehydrogenase  irreversible | (S)-Dihydroorotate + O2 => Hydrogen peroxide + Orotate | cytosol | 1.3.99.11 | WP_022608190.1 | -
Orotate phosphoribosyltransferase | Orotidine 5'-phosphate + Diphosphate <=> Orotate + 5-Phospho-alpha-D-ribose 1-diphosphate | cytosol | 2.4.2.10 | WP_022606750.1 or WP_022607480.1 | -
Glutamine phosphoribosyldiphosphate amidotransferase | L-Glutamine + H2O + 5-Phospho-alpha-D-ribose 1-diphosphate => L-Glutamate + Diphosphate + 5-Phospho-beta-D-ribosylamine | cytosol | 2.4.2.14 | WP_051358035.1 | -
Phosphoribosylglycinamide synthase | ATP + Glycine + 5-Phospho-beta-D-ribosylamine <=> ADP + N1-(5-Phospho-D-ribosyl)glycinamide + H+ + Phosphate | cytosol | 6.3.4.13 | WP_022609402.1 | -
IMP dehydrogenase | H2O + IMP + Nicotinamide adenine dinucleotide => H+ + Nicotinamide adenine dinucleotide - reduced + Xanthosine 5'-phosphate | cytosol | 1.1.1.205 | WP_022605539.1 or WP_022608263.1 or WP_022609189.1 | -
GMP synthase | ATP + Ammonium + Xanthosine 5'-phosphate => AMP + GMP + 2 H+ + Diphosphate | cytosol | 6.3.5.2 | WP_040655695.1 | -
GMP synthase | ATP + L-Glutamine + H2O + Xanthosine 5'-phosphate => AMP + L-Glutamate + GMP + 2 H+ + Diphosphate | cytosol | 6.3.5.2 | WP_022608972.1 or WP_040655695.1 | -
Orotidine-5'-phosphate decarboxylase | H+ + Orotidine 5'-phosphate => CO2 + UMP | cytosol | 4.1.1.23 | WP_022607480.1 or WP_040654868.1 | -
Phosphoribosylaminoimidazolesuccinocarboxamide synthase | 5-amino-1-(5-phospho-D-ribosyl)imidazole-4-carboxylate + L-Aspartate + ATP => (S)-2-[5-Amino-1-(5-phospho-D-ribosyl)imidazole-4-carboxamido]succinate + ADP + H+ + Phosphate | cytosol | 6.3.2.6 | WP_084202392.1 | -

Genes: WP_022608267.1, WP_022608701.1, WP_022609272.1, WP_022608889.1, WP_022607235.1, WP_022605471.1, WP_022608190.1, WP_022606029.1, WP_022607809.1, WP_022607319.1, WP_051358035.1, WP_040655695.1, WP_022608972.1, WP_022605539.1, WP_022608263.1, WP_022609189.1, WP_022607480.1, WP_040654868.1, WP_022606750.1, WP_022609402.1, WP_022608597.1, WP_084202392.1, WP_022608434.1, WP_022608734.1

Subsystem: Purine and Pyrimidine Biosynthesis